Pathway: Butanoate metabolism - Tetragenococcus osmophilus
KEGG pathway too00650
Organism: Tetragenococcus osmophilus (Prokaryotes > Bacteria > Bacilli > Tetragenococcus)
Projected from a reference pathway through KEGG orthologs, so not all of it need apply to this organism.
Class: Metabolism > Carbohydrate metabolism

[Reactions]
  Acetoacetyl-CoA + Acetyl-CoA => (S)-3-Hydroxy-3-methylglutaryl-CoA. (S)-3-Hydroxy-3-methylglutaryl-CoA + CoA <=> Acetyl-CoA + H2O + Acetoacetyl-CoA (R01978, EC 2.3.3.10). Catalysed by hydroxymethylglutaryl-CoA synthase: C7K38_07990.
  Succinate semialdehyde => Succinate. Succinate semialdehyde + NAD+ + H2O <=> Succinate + NADH + H+ (R00713, EC 1.2.1.16). Catalysed by succinate-semialdehyde dehydrogenase / glutarate-semialdehyde dehydrogenase: C7K38_04875.
  Succinate semialdehyde => Succinate. Succinate semialdehyde + NADP+ + H2O <=> Succinate + NADPH + H+ (R00714, EC 1.2.1.16, 1.2.1.79). Catalysed by succinate-semialdehyde dehydrogenase / glutarate-semialdehyde dehydrogenase: C7K38_04875.
  Pyruvate => Acetyl-CoA. Acetyl-CoA + Formate <=> CoA + Pyruvate (R00212, EC 2.3.1.54). Catalysed by formate C-acetyltransferase: pflB (C7K38_10325).
  (S)-2-Acetolactate => (R)-Acetoin. (S)-2-Acetolactate <=> (R)-Acetoin + CO2 (R02948, EC 4.1.1.5). Catalysed by acetolactate decarboxylase: budA (C7K38_06610).
  Butanal => Butanoyl-CoA. Butanal + CoA + NAD+ <=> Butanoyl-CoA + NADH + H+ (R01172, EC 1.2.1.10). Catalysed by acetaldehyde dehydrogenase / alcohol dehydrogenase: C7K38_01780.
  Glutaconyl-1-CoA => Crotonoyl-CoA. Glutaconyl-1-CoA <=> Crotonoyl-CoA + CO2 (R03028, EC 1.3.8.6, 7.2.4.5). Catalysed by carboxybiotin decarboxylase: C7K38_08770.

[Compounds on the reference map, across all species]
Pyruvate; Acetyl-CoA; L-Glutamate; 2-Oxoglutarate; Succinate; Succinyl-CoA; Fumarate; Methanol; Butanoyl-CoA; Acetoacetate; Acetone; Succinate semialdehyde; Butanoic acid; Acetoacetyl-CoA; 4-Aminobutanoate; (S)-3-Hydroxy-3-methylglutaryl-CoA; (R)-Malate; Diacetyl; (R)-Acetoin; Crotonoyl-CoA; 4-Hydroxybutanoic acid; (R)-3-Hydroxybutanoate; (S)-3-Hydroxybutanoyl-CoA; Maleic acid; Butanal; (S)-Acetoin; Propan-2-ol; Vinylacetyl-CoA; Glutaconyl-1-CoA; Butanoylphosphate; 2-Hydroxyglutarate; (R,R)-Butane-2,3-diol; (S,S)-Butane-2,3-diol; 2-Hydroxyglutaryl-CoA; (R)-3-Hydroxybutanoyl-CoA; (R)-3-((R)-3-Hydroxybutanoyloxy)butanoate; (S)-2-Acetolactate; 1-Butanol; Poly-beta-hydroxybutyrate; 3-Butynoate; 3-Butyn-1-al; 3-Butyn-1-ol; 4-Hydroxybutyryl-CoA; Methyl acetate; meso-2,3-Butanediol; Propane; Butane

[Related pathways]
  Glycolysis / Gluconeogenesis; Citrate cycle (TCA cycle); Alanine, aspartate and glutamate metabolism; Arginine and proline metabolism; Pyruvate metabolism; Vitamin B6 metabolism
